Organism: Oryza sativa japonica
Source: OryzaCyc PMN 17 (computationally predicted pathway/genome database)

Reactions in order:
1. 2 ATP + L-glutamine + hydrogen carbonate + H2O => L-glutamate + carbamoyl phosphate + 2 ADP + phosphate + 2 H+ (EC 6.3.5.5)
   enzyme: carbamoyl-phosphate synthase (glutamine-hydrolyzing), encoded by Os02g0708100, Os01g0570700
2. L-aspartate + carbamoyl phosphate => H+ + N-carbamoyl-L-aspartate + phosphate (EC 2.1.3.2)
   enzyme: aspartate carbamoyltransferase, encoded by Os08g0248800
3. H+ + N-carbamoyl-L-aspartate <=> (S)-dihydroorotate + H2O (EC 3.5.2.3)
   enzyme: dihydroorotase, encoded by Os01g0747500
4. ETR-Quinones + (S)-dihydroorotate [in] => ETR-Quinols + orotate [in] (EC 1.3.5.2)
   enzyme: dihydroorotate dehydrogenase (quinone), encoded by Os04g0676300
5. 5-phospho-α-D-ribose 1-pyrophosphate + orotate <=> orotidine 5'-phosphate + pyrophosphate (EC 2.4.2.10)
   enzyme: orotate phosphoribosyltransferase, encoded by Os01g0951400, Os01g0951200
6. orotidine 5'-phosphate + H+ => UMP + CO2 (EC 4.1.1.23)
   enzyme: orotidine-5'-phosphate decarboxylase, encoded by Os01g0951400, Os01g0951200

Genes (7): Os02g0708100, Os01g0570700, Os08g0248800, Os01g0747500, Os04g0676300, Os01g0951400, Os01g0951200

This is the pathway UMP biosynthesis I

Identifier: PWY-5686
Pathway class: UMP Biosynthesis
Part of: superpathway of pyrimidine ribonucleotides de novo biosynthesis
Linked pathways: UMP -> pyrimidine ribonucleotides interconversion; carbamoyl phosphate -> L-arginine Biosynthesis
References: PMID 8041358, 7579161, 22474184, 8619816

Summary:
Supporting evidence for this pathway in Oryza sativa Japonica Group: This pathway is on the list of Common Viridiplantae Pathways (CVP) generated for the COMET project, which includes pathways that are thought to be present in all or most Viridiplantae species including algae. All UPP pathways are automatically imported into databases regardless of Pathologic predictions. Summary from MetaCyc: General Background Pyrimidine and purine nucleoside triphosphates are the activated precursors of DNA and RNA. The pyrimidine deoxyribonucleoside triphosphates dCTP and dTTP are incorporated into DNA while the pyrimidine ribonucleoside triphosphates CTP and UTP are incorporated into RNA. In addition, mono- or diphosphorylated forms of pyrimidine nucleotides activate other molecules, as in CMP-3-deoxy-β-D-manno-octulosonate, UDP-α-D-glucose, and dTDP-α-D-fucopyranose, for use in biosynthesis of polysaccharides, glycoproteins and phospholipids [PMID 9576794, 12369616, 16024685, 16669783]. The de novo biosynthetic pathways of pyrimidine nucleotides consume relatively large amounts of high energy phosphate and reducing power, and thus organisms prefer to use salvage pathways when possible. Salvage pathways reutilize exogenous free bases and nucleosides, and some of the resulting pyrimidine nucleotides can enter the de novo biosynthesis pathways to form other nucleotides (see pyrimidine ribonucleosides salvage I, pyrimidine nucleobases salvage I and pyrimidine deoxyribonucleosides salvage).However, the de novo biosynthetic pathways are necessary when exogenous precursors are limiting. In order to conserve resources, the de novo pathways are regulated both by allosteric enzymes and at the gene expression level. These essential, evolutionarily conserved biosynthetic and salvage pathways are found in both prokaryotes and eukaryotes. L-aspartate, a precursor of pyrimidine ribonucleotides, is derived from oxaloacetate, which is generated in the TCA cycle. About This Pathway The de novo pyrimidine nucleotide biosynthetic pathway converts hydrogen carbonate, L-glutamine, L-aspartate and 5-phospho-α-D-ribose 1-pyrophosphate (PRPP) to UMP (uridine 5'-monophosphate), a pyrimidine nucleotide that can be subsequently converted to all other pyrimidine nucleotides (see UTP and CTP de novo biosynthesis). The first enzyme, EC 6.3.5.5, forms carbamoyl phosphate, which is not only an intermediate of pyrimidine synthesis but also a precursor for the synthesis of amino acids such as L-arginine, L-citrulline and L-canavanine. The pathway continues with the condensation of carbamoyl phosphate with L-aspartate to form N-carbamoyl-L-aspartate [PMID 8041358]. The products is cyclized to (S)-dihydroorotate, the first intermediate that contains a pyrimidine ring. The next step, the oxidation of (S)-dihydroorotate to orotate is carried out by different enzymes in different organisms. In general, Gram-positive bacteria and fungi contain class 1 enzymes, which are cytosolic, include FMN cofators, and use fumarate or NAD(P)+ as electron acceptors (EC 1.3.98.1, EC 1.3.1.14, or EC 1.3.1.15). Gram-negative bacteria and eukaryotes possess class 2 enzymes, which are membrane bound and use a quinone as electron acceptor (EC 1.3.5.2). The final two steps, the condensation of orotate with PRPP forming orotidine 5'-phosphate (OMP) followed by the decarboylation of OMP to UMP, are carried out by the enzymes EC 2.4.2.10 and EC 4.1.1.23. The last step is considered the rate-limiting step of the overall de novo biosynthesis of pyrimidine nucleotides [PMID 7579161]. In plants, the two initial enzymatic reactions of this pathway occur in the plastids, while all of the remaining reactions occur in the cytosol and mitochondria [PMID 22474184]. This implies that N-carbamoyl-L-aspartate must be exported from the plastids. A plastidic nucleobase transporter specific for uracil (a precursor for pyrimidine salvage pathways) has been reported [PMID 22474184]. Since the reaction catalyzed by dihydroorotate dehydrogenase occurs in the mitochondria, transporters for both (S)-dihydroorotate and orotate must exist, although they have not been identified yet. The de novo biosynthesis of pyrimidine nucleotides appears to be one of the most ancient biochemical pathways as it is evolutionary conserved in all species. Although the enzymatic steps in this pathway are conserved throughout all organisms (with the exception of the oxidation of (S)-dihydroorotate to orotate), some differences in the enzymes do exist. For example, in plants and bacteria the three steps leading from carbamoyl phosphate to orotate are catalyzed by three different proteins, while in mammals they are catalyzed by the single multifunctional CAD protein [PMID 8619816]. Similarly, the last two steps of the pathway are carried out by a bi-functional enzyme (UMP synthase) in plants and animals [PMID 2876681, 7579161, 9878395] whereas bacteria express two separate proteins for that purpose.
